Organism: Aegilops tauschii

Inferred computationally, by protein orthology, from the curated rice pathway; names of forms and residue numbers follow that pathway's proteins.

Steps, following the curated links (steps without a link are placed after those that make their inputs):

(1) L-Glu converts to NAcGlu
L-Glu + Ac-CoA → NAcGlu + CoA-SH
Location: plastid stroma
Catalysed by: LOC109761920, L-glutamate N-acetyltransferase activity, acting on acetyl-CoA as donor (EC 2.3.1.1)
Where:
  L-Glu = L-glutamate(1-)
  Ac-CoA = acetyl-CoA(4-)
  NAcGlu = N-acetyl-L-glutamic acid
  CoA-SH = coenzyme A(4-)
Leads to: step 2

(2) Conversion of NAcGlu to N-acetylglutamyl phosphate
NAcGlu + ATP → N-acetylglutamyl-phosphate + ADP
Location: plastid stroma
Catalysed by: Acetylglutamate kinase, acetylglutamate kinase activity (EC 2.7.2.8)
Where:
  N-acetylglutamyl-phosphate = N-acetyl-L-gamma-glutamyl phosphate
  Acetylglutamate kinase = any of LOC109762529, LOC109750037
Leads to: step 3

(3) Conversion of N-acetylglutamyl phosphate to N-acetyl-L-glutamate-5-semialdehyde
N-acetylglutamyl-phosphate + NADPH → N-acetyl-L-glutamate 5-semialdehyde + NADP+ + Pi
Location: plastid stroma
Catalysed by: AET4Gv20167600, N-acetyl-gamma-glutamyl-phosphate reductase (NADP+) activity (EC 1.2.1.38)
Where:
  N-acetyl-L-glutamate 5-semialdehyde = 2-acetamido-5-oxopentanoic acid
Leads to: step 4

(4) Conversion of L-Glu to N-acetyl-L-ornithine
L-Glu + N-acetyl-L-glutamate 5-semialdehyde → N-acetyl-L-ornithine + 2OG
Location: plastid stroma
Catalysed by: LOC109780064, aspartate-semialdehyde dehydrogenase (NADP+) activity (EC 1.2.1.11)
Where:
  N-acetyl-L-ornithine = N(2)-acetyl-L-ornithine
  2OG = 2-oxoglutarate(2-)
Leads to: step 5
Leads on, in another pathway, to: Synthesis of L-Ornithine catalyzed by deacetylase

(5) Synthesis of L-Ornithine catalyzed by acetyltransferase
N-acetyl-L-ornithine + L-Glu → L-Orn + NAcGlu
Location: plastid stroma
Catalysed by: LOC109766082, L-glutamate N-acetyltransferase activity, acting on acetyl-L-ornithine as donor (EC 2.3.1.35)
Where:
  L-Orn = L-ornithinium(1+)
Leads to: step 6
Leads on, in another pathway, to: ornithine carbamoyltransferase; Conversion of L-Ornithine to L-citrulline; ornithine carbamoyltransferase (L-ornithine to L-citrulline)

(6) Ornithine carbamoyltransferase
L-Orn + CAP → L-Cit + Pi
Location: plastid stroma
Where:
  CAP = carbamoyl phosphate
  L-Cit = L-citrulline zwitterion

(7) Conversion of L-citrulline to L-argininosuccinate
L-Asp + L-Cit + ATP → N-(L-Arginino)succinate + PPi + adenosine 5'-monophosphate
Location: plastid stroma
Catalysed by: LOC109734999, argininosuccinate synthase activity (EC 6.3.4.5)
Where:
  L-Asp = L-aspartate(1-)
  N-(L-Arginino)succinate = (N(omega)-L-arginino)succinate(1-)
Follows, from another pathway: Conversion of L-Ornithine to L-citrulline

Genes (7): AET4Gv20167600, LOC109734999, LOC109750037, LOC109761920, LOC109762529, LOC109766082, LOC109780064

Name of the pathway: Arginine biosynthesis II (acetyl cycle)
Plant Reactome R-ATA-1119622; GO: obsolete L-arginine biosynthetic process via ornithine (GO:0042450)

Parent pathway: Amino acid biosynthesis